Cytoskeleton organisation > microtubular network > microtubule Tubulin heterodimer formation > Augmin gamma-Tubulin Ring Complex recruiting complex > accessory component GIP1
Solanum lycopersicum, MapMan bin assignment (MapMan store resource 539)

Identifier: 20.1.2.2.10
Parent bin: Cytoskeleton organisation > microtubular network > microtubule Tubulin heterodimer formation > Augmin gamma-Tubulin Ring Complex recruiting complex

Genes assigned to this bin (2):
- Solyc03g097400
- Solyc06g072690
